Pathway: Fatty acid degradation - Micropterus salmoides (largemouth bass)
KEGG pathway msam00071
Organism: Micropterus salmoides (largemouth bass) (Eukaryotes > Animals > Fishes > other Teleostei)
Derived from the reference map by orthology, which does not show that the pathway is active here.
Class: Metabolism > Lipid metabolism

## beta-Oxidation (module M00087, complete in this genome)
1) Palmitoyl-CoA => trans-Hexadec-2-enoyl-CoA. Palmitoyl-CoA + FAD <=> trans-Hexadec-2-enoyl-CoA + FADH2 (R01279, EC 1.3.3.6, 1.3.8.7, 1.3.8.8, 1.3.8.9). Catalysed by acyl-CoA oxidase: 119885005, acox1 (119899315), acox3 (119911823); acyl-CoA dehydrogenase: acadm (119901798); long-chain-acyl-CoA dehydrogenase: acadl (119904627); very long chain acyl-CoA dehydrogenase: acadvl (119911752).
2) trans-Hexadec-2-enoyl-CoA <=> (S)-3-Hydroxyhexadecanoyl-CoA. (S)-3-Hydroxyhexadecanoyl-CoA <=> trans-Hexadec-2-enoyl-CoA + H2O (R04738, EC 4.2.1.17). Catalysed by enoyl-CoA hydratase: echs1 (119917483); enoyl-CoA hydratase / 3-hydroxyacyl-CoA dehydrogenase / 3,2-trans-enoyl-CoA isomerase: ehhadh (119904012); enoyl-CoA hydratase / long-chain 3-hydroxyacyl-CoA dehydrogenase: hadhab (119910484).
3) (S)-3-Hydroxyhexadecanoyl-CoA <=> 3-Oxopalmitoyl-CoA. (S)-3-Hydroxyhexadecanoyl-CoA + NAD+ <=> 3-Oxopalmitoyl-CoA + NADH + H+ (R04737, EC 1.1.1.211, 1.1.1.35). Catalysed by 3-hydroxyacyl-CoA dehydrogenase: hadh (119898918), 119899029; enoyl-CoA hydratase / 3-hydroxyacyl-CoA dehydrogenase / 3,2-trans-enoyl-CoA isomerase: ehhadh; enoyl-CoA hydratase / long-chain 3-hydroxyacyl-CoA dehydrogenase: hadhab.
4) 3-Oxopalmitoyl-CoA <=> Tetradecanoyl-CoA + Acetyl-CoA. Tetradecanoyl-CoA + Acetyl-CoA <=> CoA + 3-Oxopalmitoyl-CoA (R03991, EC 2.3.1.16). Catalysed by acetyl-CoA acyltransferase 2: acaa2 (119891199); acetyl-CoA acyltransferase: hadhb (119908988); acetyl-CoA acyltransferase 1: acaa1 (119914908).
5) Tetradecanoyl-CoA => trans-Tetradec-2-enoyl-CoA. Tetradecanoyl-CoA + FAD <=> trans-Tetradec-2-enoyl-CoA + FADH2 (R03990, EC 1.3.3.6, 1.3.8.7, 1.3.8.8, 1.3.8.9). Catalysed by acyl-CoA oxidase: 119885005, acox1, acox3; acyl-CoA dehydrogenase: acadm; long-chain-acyl-CoA dehydrogenase: acadl; very long chain acyl-CoA dehydrogenase: acadvl.
6) trans-Tetradec-2-enoyl-CoA <=> (S)-3-Hydroxytetradecanoyl-CoA. (S)-3-Hydroxytetradecanoyl-CoA <=> trans-Tetradec-2-enoyl-CoA + H2O (R04740, EC 4.2.1.17). Catalysed by enoyl-CoA hydratase: echs1; enoyl-CoA hydratase / 3-hydroxyacyl-CoA dehydrogenase / 3,2-trans-enoyl-CoA isomerase: ehhadh; enoyl-CoA hydratase / long-chain 3-hydroxyacyl-CoA dehydrogenase: hadhab.
7) (S)-3-Hydroxytetradecanoyl-CoA <=> 3-Oxotetradecanoyl-CoA. (S)-3-Hydroxytetradecanoyl-CoA + NAD+ <=> 3-Oxotetradecanoyl-CoA + NADH (R04739, EC 1.1.1.211, 1.1.1.35). Catalysed by 3-hydroxyacyl-CoA dehydrogenase: hadh, 119899029; enoyl-CoA hydratase / 3-hydroxyacyl-CoA dehydrogenase / 3,2-trans-enoyl-CoA isomerase: ehhadh; enoyl-CoA hydratase / long-chain 3-hydroxyacyl-CoA dehydrogenase: hadhab.
8) 3-Oxotetradecanoyl-CoA <=> Lauroyl-CoA + Acetyl-CoA. Lauroyl-CoA + Acetyl-CoA <=> CoA + 3-Oxotetradecanoyl-CoA (R03858, EC 2.3.1.16). Catalysed by acetyl-CoA acyltransferase 2: acaa2; acetyl-CoA acyltransferase: hadhb; acetyl-CoA acyltransferase 1: acaa1.
9) Lauroyl-CoA => 2-trans-Dodecenoyl-CoA. Lauroyl-CoA + FAD <=> 2-trans-Dodecenoyl-CoA + FADH2 (R03857, EC 1.3.3.6, 1.3.8.7, 1.3.8.8). Catalysed by acyl-CoA oxidase: 119885005, acox1, acox3; acyl-CoA dehydrogenase: acadm; long-chain-acyl-CoA dehydrogenase: acadl.
10) 2-trans-Dodecenoyl-CoA <=> (S)-3-Hydroxydodecanoyl-CoA. (S)-3-Hydroxydodecanoyl-CoA <=> 2-trans-Dodecenoyl-CoA + H2O (R04170, EC 4.2.1.17). Catalysed by enoyl-CoA hydratase: echs1; enoyl-CoA hydratase / 3-hydroxyacyl-CoA dehydrogenase / 3,2-trans-enoyl-CoA isomerase: ehhadh; enoyl-CoA hydratase / long-chain 3-hydroxyacyl-CoA dehydrogenase: hadhab.
11) (S)-3-Hydroxydodecanoyl-CoA <=> 3-Oxododecanoyl-CoA. (S)-3-Hydroxydodecanoyl-CoA + NAD+ <=> 3-Oxododecanoyl-CoA + NADH + H+ (R04741, EC 1.1.1.211, 1.1.1.35). Catalysed by 3-hydroxyacyl-CoA dehydrogenase: hadh, 119899029; enoyl-CoA hydratase / 3-hydroxyacyl-CoA dehydrogenase / 3,2-trans-enoyl-CoA isomerase: ehhadh; enoyl-CoA hydratase / long-chain 3-hydroxyacyl-CoA dehydrogenase: hadhab.
12) 3-Oxododecanoyl-CoA <=> Decanoyl-CoA + Acetyl-CoA. Decanoyl-CoA + Acetyl-CoA <=> CoA + 3-Oxododecanoyl-CoA (R04742, EC 2.3.1.16). Catalysed by acetyl-CoA acyltransferase 2: acaa2; acetyl-CoA acyltransferase: hadhb; acetyl-CoA acyltransferase 1: acaa1.
13) Decanoyl-CoA => trans-Dec-2-enoyl-CoA. Decanoyl-CoA + FAD <=> trans-Dec-2-enoyl-CoA + FADH2 (R04754, EC 1.3.3.6, 1.3.8.7, 1.3.8.8). Catalysed by acyl-CoA oxidase: 119885005, acox1, acox3; acyl-CoA dehydrogenase: acadm; long-chain-acyl-CoA dehydrogenase: acadl.
14) trans-Dec-2-enoyl-CoA <=> (S)-Hydroxydecanoyl-CoA. (S)-Hydroxydecanoyl-CoA <=> trans-Dec-2-enoyl-CoA + H2O (R04744, EC 4.2.1.17). Catalysed by enoyl-CoA hydratase: echs1; enoyl-CoA hydratase / 3-hydroxyacyl-CoA dehydrogenase / 3,2-trans-enoyl-CoA isomerase: ehhadh; enoyl-CoA hydratase / long-chain 3-hydroxyacyl-CoA dehydrogenase: hadhab.
15) (S)-Hydroxydecanoyl-CoA <=> 3-Oxodecanoyl-CoA. (S)-Hydroxydecanoyl-CoA + NAD+ <=> 3-Oxodecanoyl-CoA + NADH + H+ (R04743, EC 1.1.1.211, 1.1.1.35). Catalysed by 3-hydroxyacyl-CoA dehydrogenase: hadh, 119899029; enoyl-CoA hydratase / 3-hydroxyacyl-CoA dehydrogenase / 3,2-trans-enoyl-CoA isomerase: ehhadh; enoyl-CoA hydratase / long-chain 3-hydroxyacyl-CoA dehydrogenase: hadhab.
16) 3-Oxodecanoyl-CoA <=> Octanoyl-CoA + Acetyl-CoA. Octanoyl-CoA + Acetyl-CoA <=> CoA + 3-Oxodecanoyl-CoA (R03778, EC 2.3.1.16). Catalysed by acetyl-CoA acyltransferase 2: acaa2; acetyl-CoA acyltransferase: hadhb; acetyl-CoA acyltransferase 1: acaa1.
17) Octanoyl-CoA => trans-Oct-2-enoyl-CoA. Octanoyl-CoA + FAD <=> trans-Oct-2-enoyl-CoA + FADH2 (R03777, EC 1.3.3.6, 1.3.8.7, 1.3.8.8). Catalysed by acyl-CoA oxidase: 119885005, acox1, acox3; acyl-CoA dehydrogenase: acadm; long-chain-acyl-CoA dehydrogenase: acadl.
18) trans-Oct-2-enoyl-CoA <=> (S)-3-Hydroxyoctanoyl-CoA. (S)-3-Hydroxyoctanoyl-CoA <=> trans-Oct-2-enoyl-CoA + H2O (R04746, EC 4.2.1.17). Catalysed by enoyl-CoA hydratase: echs1; enoyl-CoA hydratase / 3-hydroxyacyl-CoA dehydrogenase / 3,2-trans-enoyl-CoA isomerase: ehhadh; enoyl-CoA hydratase / long-chain 3-hydroxyacyl-CoA dehydrogenase: hadhab.
19) (S)-3-Hydroxyoctanoyl-CoA <=> 3-Oxooctanoyl-CoA. (S)-3-Hydroxyoctanoyl-CoA + NAD+ <=> 3-Oxooctanoyl-CoA + NADH + H+ (R04745, EC 1.1.1.211, 1.1.1.35). Catalysed by 3-hydroxyacyl-CoA dehydrogenase: hadh, 119899029; enoyl-CoA hydratase / 3-hydroxyacyl-CoA dehydrogenase / 3,2-trans-enoyl-CoA isomerase: ehhadh; enoyl-CoA hydratase / long-chain 3-hydroxyacyl-CoA dehydrogenase: hadhab.
20) 3-Oxooctanoyl-CoA <=> Hexanoyl-CoA + Acetyl-CoA. Hexanoyl-CoA + Acetyl-CoA <=> CoA + 3-Oxooctanoyl-CoA (R04747, EC 2.3.1.16). Catalysed by acetyl-CoA acyltransferase 2: acaa2; acetyl-CoA acyltransferase: hadhb; acetyl-CoA acyltransferase 1: acaa1.
21) Hexanoyl-CoA => trans-Hex-2-enoyl-CoA. Hexanoyl-CoA + FAD <=> trans-Hex-2-enoyl-CoA + FADH2 (R04751, EC 1.3.3.6, 1.3.8.1, 1.3.8.5, 1.3.8.7, 1.3.8.8). Catalysed by acyl-CoA oxidase: 119885005, acox1, acox3; butyryl-CoA dehydrogenase: acads (119914687); acyl-CoA dehydrogenase: acadm; long-chain-acyl-CoA dehydrogenase: acadl; short-chain 2-methylacyl-CoA dehydrogenase: acadsb (119915473).
22) trans-Hex-2-enoyl-CoA <=> (S)-Hydroxyhexanoyl-CoA. (S)-Hydroxyhexanoyl-CoA <=> trans-Hex-2-enoyl-CoA + H2O (R04749, EC 4.2.1.17). Catalysed by enoyl-CoA hydratase: echs1; enoyl-CoA hydratase / 3-hydroxyacyl-CoA dehydrogenase / 3,2-trans-enoyl-CoA isomerase: ehhadh; enoyl-CoA hydratase / long-chain 3-hydroxyacyl-CoA dehydrogenase: hadhab.
23) (S)-Hydroxyhexanoyl-CoA <=> 3-Oxohexanoyl-CoA. (S)-Hydroxyhexanoyl-CoA + NAD+ <=> 3-Oxohexanoyl-CoA + NADH + H+ (R04748, EC 1.1.1.211, 1.1.1.35). Catalysed by 3-hydroxyacyl-CoA dehydrogenase: hadh, 119899029; enoyl-CoA hydratase / 3-hydroxyacyl-CoA dehydrogenase / 3,2-trans-enoyl-CoA isomerase: ehhadh; enoyl-CoA hydratase / long-chain 3-hydroxyacyl-CoA dehydrogenase: hadhab.
24) 3-Oxohexanoyl-CoA <=> Butanoyl-CoA + Acetyl-CoA. Acetyl-CoA + Butanoyl-CoA <=> CoA + 3-Oxohexanoyl-CoA (R01177, EC 2.3.1.16, 2.3.1.9). Catalysed by acetyl-CoA C-acetyltransferase: 119884720, acat1 (119895204), acat2 (119908767); acetyl-CoA acyltransferase 2: acaa2; acetyl-CoA acyltransferase: hadhb; acetyl-CoA acyltransferase 1: acaa1.
25) Butanoyl-CoA => Crotonoyl-CoA. Butanoyl-CoA + FAD <=> FADH2 + Crotonoyl-CoA (R01175, EC 1.3.3.6, 1.3.8.1, 1.3.8.7). Catalysed by acyl-CoA oxidase: 119885005, acox1, acox3; butyryl-CoA dehydrogenase: acads; acyl-CoA dehydrogenase: acadm; short-chain 2-methylacyl-CoA dehydrogenase: acadsb.
26) Crotonoyl-CoA <=> (S)-3-Hydroxybutanoyl-CoA. (S)-3-Hydroxybutanoyl-CoA <=> Crotonoyl-CoA + H2O (R03026, EC 4.2.1.17). Catalysed by enoyl-CoA hydratase: echs1; enoyl-CoA hydratase / 3-hydroxyacyl-CoA dehydrogenase / 3,2-trans-enoyl-CoA isomerase: ehhadh; enoyl-CoA hydratase / long-chain 3-hydroxyacyl-CoA dehydrogenase: hadhab.
27) (S)-3-Hydroxybutanoyl-CoA <=> Acetoacetyl-CoA. (S)-3-Hydroxybutanoyl-CoA + NAD+ <=> Acetoacetyl-CoA + NADH + H+ (R01975, EC 1.1.1.35). Catalysed by 3-hydroxyacyl-CoA dehydrogenase: hadh, 119899029; enoyl-CoA hydratase / 3-hydroxyacyl-CoA dehydrogenase / 3,2-trans-enoyl-CoA isomerase: ehhadh.
28) Acetoacetyl-CoA <=> Acetyl-CoA. 2 Acetyl-CoA <=> CoA + Acetoacetyl-CoA (R00238, EC 2.3.1.16, 2.3.1.9). Catalysed by acetyl-CoA C-acetyltransferase: 119884720, acat1, acat2; acetyl-CoA acyltransferase 2: acaa2; acetyl-CoA acyltransferase: hadhb; acetyl-CoA acyltransferase 1: acaa1.

## Further reactions
- Hexadecanoic acid <=> Palmitoyl-CoA. ATP + Hexadecanoic acid + CoA <=> AMP + Palmitoyl-CoA + Diphosphate (R01280, EC 6.2.1.3). Catalysed by long-chain-fatty-acid---CoA ligase: acsl3a (119882729), acsl4a (119889053), 119889088, acsl2 (119891088), acsl6 (119894875), acsl1a (119898964), acsl3b (119902166), acsl5 (119916210); long-chain-fatty-acid---CoA ligase: 119892286, acsbg1 (119894411), acsbg2 (119900439).
- L-Palmitoylcarnitine => Palmitoyl-CoA. Palmitoyl-CoA + L-Carnitine <=> CoA + L-Palmitoylcarnitine (R01923, EC 2.3.1.21). Catalysed by carnitine O-palmitoyltransferase 1, liver isoform: cpt1a2b (119882553), cpt1ab (119893292), cpt1b (119893324), 119915975; carnitine O-palmitoyltransferase 2: cpt2 (119901228).
- Glutaryl-CoA => Crotonoyl-CoA. Glutaryl-CoA + FAD <=> FADH2 + Crotonoyl-CoA + CO2 (R02487, EC 1.3.8.6). Catalysed by glutaryl-CoA dehydrogenase: gcdhb (119883101), gcdha (119899636).
- cis,cis-3,6-Dodecadienoyl-CoA <=> trans,cis-Lauro-2,6-dienoyl-CoA (R04756, EC 5.3.3.8). Catalysed by enoyl-CoA hydratase / 3-hydroxyacyl-CoA dehydrogenase / 3,2-trans-enoyl-CoA isomerase: ehhadh; Delta3-Delta2-enoyl-CoA isomerase: eci1 (119882701); Delta3-Delta2-enoyl-CoA isomerase: 119884579, 119886689, 119897059.
- Primary alcohol <=> Aldehyde. Primary alcohol + NAD+ <=> Aldehyde + NADH + H+ (R00623, EC 1.1.1.1). Catalysed by S-(hydroxymethyl)glutathione dehydrogenase / alcohol dehydrogenase: 119888261, 119888263, 119910194, 119910195, 119910199.
- Aldehyde <=> Fatty acid. Aldehyde + NAD+ + H2O <=> Fatty acid + NADH + H+ (R00631, EC 1.2.1.3). Catalysed by aldehyde dehydrogenase (NAD+): aldh16a1 (119882602), 119883021, 119883022, aldh3a2b (119895948), 119896906; aldehyde dehydrogenase family 9 member A1: 119901224, aldh9a1b (119902372), 119915248; aldehyde dehydrogenase family 7 member A1: aldh7a1 (119900653).
- Fatty acid => omega-Hydroxy fatty acid. Fatty acid + Oxygen + [Reduced NADPH---hemoprotein reductase] <=> omega-Hydroxy fatty acid + [Oxidized NADPH---hemoprotein reductase] + H2O (R01348, EC 1.14.14.80). Catalysed by long-chain fatty acid omega-monooxygenase: 119898920, 119898921.

## Compounds on the reference map, across all species
CoA; Acetyl-CoA; Aldehyde; Butanoyl-CoA; Palmitoyl-CoA; Fatty acid; Primary alcohol; Acyl-carrier protein; Hexadecanoic acid; Acetoacetyl-CoA; Reduced rubredoxin; Oxidized rubredoxin; Glutarate; Hexadecanal; Glutaryl-CoA; Long-chain fatty acid; 1-Hexadecanol; Crotonoyl-CoA; (S)-3-Hydroxybutanoyl-CoA; Alkane; Lauroyl-CoA; Octanoyl-CoA; Tetradecanoyl-CoA; L-Palmitoylcarnitine; 2-trans-Dodecenoyl-CoA; omega-Hydroxy fatty acid; (R)-3-Hydroxybutanoyl-CoA; alpha-Hydroxy fatty acid; (S)-3-Hydroxyhexadecanoyl-CoA; 3-Oxopalmitoyl-CoA; (S)-3-Hydroxytetradecanoyl-CoA; 3-Oxotetradecanoyl-CoA; (S)-3-Hydroxydodecanoyl-CoA; 3-Oxododecanoyl-CoA; (S)-Hydroxydecanoyl-CoA; 3-Oxodecanoyl-CoA; (S)-3-Hydroxyoctanoyl-CoA; 3-Oxooctanoyl-CoA; (S)-Hydroxyhexanoyl-CoA; 3-Oxohexanoyl-CoA; Hexanoyl-CoA; trans-Hex-2-enoyl-CoA; trans-Hexadec-2-enoyl-CoA; trans-Tetradec-2-enoyl-CoA; Decanoyl-CoA; trans-Dec-2-enoyl-CoA; trans-Oct-2-enoyl-CoA; trans,cis-Lauro-2,6-dienoyl-CoA; cis,cis-3,6-Dodecadienoyl-CoA; Long-chain acyl-[acyl-carrier protein]

## Modules complete in this genome
- beta-Oxidation, acyl-CoA synthesis (M00086)
- beta-Oxidation (M00087)

## Related pathways
- Citrate cycle (TCA cycle); Fatty acid biosynthesis; Fatty acid elongation; Glycerolipid metabolism; Glyoxylate and dicarboxylate metabolism; Butanoate metabolism
